NAD(+) biosynthesis in Acidocella aromatica

Class: Cofactor biosynthesis. Proteins placed by automatic annotation (unreviewed entries).

Sub-pathway: iminoaspartate from L-aspartate (oxidase route)
Step 1 of 1: L-aspartate oxidase (EC 1.4.3.16). Genes: HNP71_002480 (A0A840VQ21)
  L-aspartate + O2 = iminosuccinate + H2O2 [RHEA:25876]

Sub-pathway: nicotinate D-ribonucleotide from nicotinate
Step 1 of 1: nicotinate phosphoribosyltransferase (EC 6.3.4.21). Genes: HNP71_001320 (A0A840VS29)
  5-phospho-alpha-D-ribose 1-diphosphate + nicotinate + ATP + H2O = nicotinate beta-D-ribonucleotide + ADP + phosphate + diphosphate [RHEA:36163]

Sub-pathway: quinolinate from iminoaspartate
Step 1 of 1: quinolinate synthase (EC 2.5.1.72). Genes: nadA (HNP71_002481, A0A840VSB6)
  iminosuccinate + dihydroxyacetone phosphate = quinolinate + phosphate + 2 H2O + H(+) [RHEA:25888]

Sub-pathway: nicotinate D-ribonucleotide from quinolinate
Step 1 of 1: nicotinate-nucleotide diphosphorylase (carboxylating) (EC 2.4.2.19). Genes: HNP71_002479 (A0A840VEE8)
  nicotinate beta-D-ribonucleotide + CO2 + diphosphate = quinolinate + 5-phospho-alpha-D-ribose 1-diphosphate + 2 H(+) [RHEA:12733]

Sub-pathway: deamido-NAD(+) from nicotinate D-ribonucleotide
Step 1 of 1: nicotinate-nucleotide adenylyltransferase (EC 2.7.7.18). Genes: HNP71_000265 (A0A840VKC5)
  nicotinate beta-D-ribonucleotide + ATP + H(+) = deamido-NAD(+) + diphosphate [RHEA:22860]

Sub-pathway: NAD(+) from deamido-NAD(+) (L-Gln route)
Step 1 of 1: NAD(+) synthase (glutamine-hydrolyzing) (EC 6.3.5.1). Genes: nadE (HNP71_000981, A0A840VMP0)
  deamido-NAD(+) + L-glutamine + ATP + H2O = L-glutamate + AMP + diphosphate + NAD(+) + H(+) [RHEA:24384]
